# One carbon pool by folate - Paramicrobacterium salitolerans CJ85
KEGG pathway psae00670
Organism: Paramicrobacterium salitolerans CJ85
Genes are placed on KEGG's reference pathway by orthology. The organism may not use every step.
Only part of this genome's gene assignments is listed here.
Class: Metabolism > Metabolism of cofactors and vitamins

Reactions
- L-Methionine => S-Adenosyl-L-methionine. Orthophosphate + Diphosphate + S-Adenosyl-L-methionine <=> ATP + L-Methionine + H2O (R00177, EC 2.5.1.6). Catalysed by S-adenosylmethionine synthetase: metK (ACSAGD_06590).
- Tetrahydrofolate <=> 5,10-Methylenetetrahydrofolate. [Protein]-S8-aminomethyldihydrolipoyllysine + Tetrahydrofolate <=> Dihydrolipoylprotein + 5,10-Methylenetetrahydrofolate + Ammonia (R04125, EC 2.1.2.10). Catalysed by glycine cleavage system T protein (aminomethyltransferase): gcvT (ACSAGD_04780).
- 5,10-Methenyltetrahydrofolate => Folinic acid. Folinic acid <=> 5,10-Methenyltetrahydrofolate + H2O (R02300, EC 2.1.2.10). Catalysed by glycine cleavage system T protein (aminomethyltransferase): gcvT.
- 10-Formyltetrahydrofolate => Tetrahydrofolate. 10-Formyltetrahydrofolate + H2O <=> Formate + Tetrahydrofolate (R00944, EC 3.5.1.10). Catalysed by formyltetrahydrofolate deformylase: purU (ACSAGD_03315).

Other genes on the map
- lpdA (ACSAGD_06950): dihydrolipoyl dehydrogenase [K00382; EC 1.8.1.4]
